Ubiquinone biosynthesis in Anser brachyrhynchus

Class: Cofactor biosynthesis. Proteins placed by automatic annotation (unreviewed entries).

Member: 2-methoxy-6-polyprenyl-1,4-benzoquinol methylase (EC 2.1.1.201). Genes: COQ5 (A0A8B9I9I8)
  a 2-methoxy-6-(all-trans-polyprenyl)benzene-1,4-diol + S-adenosyl-L-methionine = a 5-methoxy-2-methyl-3-(all-trans-polyprenyl)benzene-1,4-diol + S-adenosyl-L-homocysteine + H(+) [RHEA:28286]
Member: 3-demethylubiquinol 3-O-methyltransferase (EC 2.1.1.64); polyprenyldihydroxybenzoate methyltransferase (EC 2.1.1.114). Genes: COQ3 (A0A8B9BDU1)
  a 3-demethylubiquinol + S-adenosyl-L-methionine = a ubiquinol + S-adenosyl-L-homocysteine + H(+) [RHEA:44380]
  a 3-demethylubiquinone + S-adenosyl-L-methionine = a ubiquinone + S-adenosyl-L-homocysteine [RHEA:81215]
  a 3,4-dihydroxy-5-(all-trans-polyprenyl)benzoate + S-adenosyl-L-methionine = a 4-hydroxy-3-methoxy-5-(all-trans-polyprenyl)benzoate + S-adenosyl-L-homocysteine + H(+) [RHEA:44452]
Member: 4-hydroxybenzoate polyprenyltransferase (EC 2.5.1.39). Genes: COQ2 (A0A8B9I8M6)
  an all-trans-polyprenyl diphosphate + 4-hydroxybenzoate = a 4-hydroxy-3-(all-trans-polyprenyl)benzoate + diphosphate [RHEA:44504]
  all-trans-decaprenyl diphosphate + 4-hydroxybenzoate = 4-hydroxy-3-(all-trans-decaprenyl)benzoate + diphosphate [RHEA:44564]
  all-trans-nonaprenyl diphosphate + 4-hydroxybenzoate = 4-hydroxy-3-(all-trans-nonaprenyl)benzoate + diphosphate [RHEA:17709]
Member: 4-hydroxybenzoate polyprenyltransferase (EC 2.5.1.39). Genes: UBIAD1 (A0A8B9CPU7)
  all-trans-decaprenyl diphosphate + 4-hydroxybenzoate = 4-hydroxy-3-(all-trans-decaprenyl)benzoate + diphosphate [RHEA:44564]
  menadiol + (2E,6E,10E)-geranylgeranyl diphosphate = menaquinol-4 + diphosphate [RHEA:74083]
Member: 3-demethoxyubiquinol 3-hydroxylase (EC 1.14.99.60). Genes: COQ7 (A0A8B9CF80)
  a 5-methoxy-2-methyl-3-(all-trans-polyprenyl)benzene-1,4-diol + AH2 + O2 = a 3-demethylubiquinol + A + H2O [RHEA:50908]
Member: 4-hydroxy-3-methoxy-5-polyprenylbenzoate decarboxylase (EC 4.1.1.130). Genes: COQ4 (A0A8B9B9M9)
  a 4-hydroxy-3-methoxy-5-(all-trans-polyprenyl)benzoate + H(+) = a 2-methoxy-6-(all-trans-polyprenyl)phenol + CO2 [RHEA:81179]
Member: 4-hydroxy-3-polyprenylbenzoate 5-hydroxylase (EC 1.14.15.45); 2-methoxy-6-polyprenylphenol 4-hydroxylase (EC 1.14.15.46). Genes: COQ6 (A0A8B9I4Y3)
  a 4-hydroxy-3-(all-trans-polyprenyl)benzoate + 2 reduced [2Fe-2S]-[ferredoxin] + O2 + 2 H(+) = a 3,4-dihydroxy-5-(all-trans-polyprenyl)benzoate + 2 oxidized [2Fe-2S]-[ferredoxin] + H2O [RHEA:81195]
  a 2-methoxy-6-(all-trans-polyprenyl)phenol + 2 reduced [2Fe-2S]-[ferredoxin] + O2 + 2 H(+) = a 2-methoxy-6-(all-trans-polyprenyl)benzene-1,4-diol + 2 oxidized [2Fe-2S]-[ferredoxin] + H2O [RHEA:81183]
Other members. Genes: COQ9 (A0A8B9BUF9), COQ8A (A0A8B9CG97)
